Pathway: Pyruvate metabolism - Nostoc cf. commune
KEGG pathway ncf00620
Organism: Nostoc cf. commune (Prokaryotes > Bacteria > Cyanobacteriota > Nostoc)
Projected from a reference pathway through KEGG orthologs, so not all of it need apply to this organism.
Only part of this genome's gene assignments is listed here.
Class: Metabolism > Carbohydrate metabolism

Pyruvate oxidation, pyruvate => acetyl-CoA (module M00307, complete in this genome):
1. Pyruvate + Thiamin diphosphate => 2-(alpha-Hydroxyethyl)thiamine diphosphate. Pyruvate + Thiamin diphosphate <=> 2-(alpha-Hydroxyethyl)thiamine diphosphate + CO2 (R00014, EC 1.2.4.1). Catalysed by pyruvate dehydrogenase E1 component subunit alpha: pdhA (ANSO36C_01870); pyruvate dehydrogenase E1 component subunit beta: ANSO36C_23560.
2. 2-(alpha-Hydroxyethyl)thiamine diphosphate + Enzyme N6-(lipoyl)lysine <=> [Dihydrolipoyllysine-residue acetyltransferase] S-acetyldihydrolipoyllysine + Thiamin diphosphate (R03270, EC 1.2.4.1). Catalysed by pyruvate dehydrogenase E1 component subunit alpha: pdhA; pyruvate dehydrogenase E1 component subunit beta: ANSO36C_23560.
3. [Dihydrolipoyllysine-residue acetyltransferase] S-acetyldihydrolipoyllysine <=> Acetyl-CoA + Enzyme N6-(dihydrolipoyl)lysine. Reaction R02569.
  Alternative to steps 1-3: Pyruvate => Acetyl-CoA. Pyruvate + CoA + NAD+ <=> Acetyl-CoA + CO2 + NADH + H+ (R00209, EC 1.2.1.104). Catalysed by pyruvate dehydrogenase E1 component subunit alpha: pdhA; pyruvate dehydrogenase E1 component subunit beta: ANSO36C_23560. Alternatively: 2 Reduced ferredoxin + Acetyl-CoA + CO2 + 2 H+ <=> 2 Oxidized ferredoxin + Pyruvate + CoA (R01196, EC 1.2.7.1). Catalysed by pyruvate-ferredoxin/flavodoxin oxidoreductase: nifJ (ANSO36C_19910). Alternatively: Pyruvate + CoA + Oxidized flavodoxin <=> Acetyl-CoA + CO2 + Reduced flavodoxin (R10866, EC 1.2.8.1). Catalysed by pyruvate-ferredoxin/flavodoxin oxidoreductase: nifJ.
4. Enzyme N6-(dihydrolipoyl)lysine <=> Enzyme N6-(lipoyl)lysine. Reaction R07618.

Further reactions:
  Acetyl phosphate <=> Acetate. ATP + Acetate <=> ADP + Acetyl phosphate (R00315, EC 2.7.2.1). Catalysed by acetate kinase: ackA (ANSO36C_15050).
  Oxaloacetate <=> (S)-Malate. (S)-Malate + NAD+ <=> Oxaloacetate + NADH + H+ (R00342, EC 1.1.1.37). Catalysed by malate dehydrogenase: mdh (ANSO36C_22540).
  Pyruvate <=> Phosphoenolpyruvate. ATP + Pyruvate + H2O <=> AMP + Phosphoenolpyruvate + Orthophosphate (R00199, EC 2.7.9.2). Catalysed by pyruvate, water dikinase: ANSO36C_02780, ANSO36C_41140, ANSO36C_46690.
  Phosphoenolpyruvate => Pyruvate. ATP + Pyruvate <=> ADP + Phosphoenolpyruvate (R00200, EC 2.7.1.40). Catalysed by pyruvate kinase: ANSO36C_05670, ANSO36C_32820.
  Acetyl phosphate => Acetate. Acetyl phosphate + H2O <=> Acetate + Orthophosphate (R00317, EC 3.6.1.7). Catalysed by acylphosphatase: acyP (ANSO36C_03900).
  Acetate <=> Acetyl adenylate. ATP + Acetate <=> Diphosphate + Acetyl adenylate (R00316, EC 6.2.1.1). Catalysed by acetyl-CoA synthetase: acsA (ANSO36C_18240).
  Acetyl adenylate <=> Acetyl-CoA. Acetyl adenylate + CoA <=> AMP + Acetyl-CoA (R00236, EC 6.2.1.1). Catalysed by acetyl-CoA synthetase: acsA.
  Acetyl-CoA => (R)-2-Hydroxybutane-1,2,4-tricarboxylate. Acetyl-CoA + H2O + 2-Oxoglutarate <=> (R)-2-Hydroxybutane-1,2,4-tricarboxylate + CoA (R00271, EC 2.3.3.14). Catalysed by homocitrate synthase: ANSO36C_26370; homocitrate synthase NifV: nifV (ANSO36C_25640).
  (S)-Malate <=> Pyruvate. (S)-Malate + NAD+ <=> Pyruvate + CO2 + NADH + H+ (R00214, EC 1.1.1.38). Catalysed by malate dehydrogenase (oxaloacetate-decarboxylating): ANSO36C_15940.
  Acetyl-CoA => Malonyl-CoA. ATP + Acetyl-CoA + HCO3- <=> ADP + Orthophosphate + Malonyl-CoA (R00742, EC 6.4.1.2). Catalysed by acetyl-CoA carboxylase, biotin carboxylase subunit: accC (ANSO36C_42660); acetyl-CoA carboxylase carboxyl transferase subunit alpha: accA (ANSO36C_19380); acetyl-CoA carboxylase carboxyl transferase subunit beta: accD (ANSO36C_53630); acetyl-CoA carboxylase biotin carboxyl carrier protein: accB (ANSO36C_25500).
  Acetyl-CoA => alpha-Isopropylmalate. alpha-Isopropylmalate + CoA <=> Acetyl-CoA + 3-Methyl-2-oxobutanoic acid + H2O (R01213, EC 2.3.3.13). Catalysed by 2-isopropylmalate synthase: ANSO36C_12160, leuA (ANSO36C_44790), ANSO36C_56100.
  (R)-Lactate <=> Pyruvate. (R)-Lactate + NAD+ <=> Pyruvate + NADH + H+ (R00704, EC 1.1.1.28). Catalysed by D-lactate dehydrogenase: ddh (ANSO36C_07070).
  Phosphoenolpyruvate => Pyruvate. Nucleoside triphosphate + Pyruvate <=> NDP + Phosphoenolpyruvate (R02320, EC 2.7.1.40). Catalysed by pyruvate kinase: ANSO36C_05670, ANSO36C_32820.
  (S)-Lactate <=> Pyruvate. (S)-Lactate + NAD+ <=> Pyruvate + NADH + H+ (R00703, EC 1.1.1.27). Catalysed by L-lactate dehydrogenase: ldh (ANSO36C_50890).
  Acetaldehyde <=> Acetate. Acetaldehyde + NAD+ + H2O <=> Acetate + NADH + H+ (R00710, EC 1.2.1.3). Catalysed by aldehyde dehydrogenase (NAD+): aldH (ANSO36C_29870).
  Ethanol <=> Acetaldehyde. Ethanol + NAD+ <=> Acetaldehyde + NADH + H+ (R00754, EC 1.1.1.1). Catalysed by S-(hydroxymethyl)glutathione dehydrogenase / alcohol dehydrogenase: ANSO36C_21760.
  (R)-S-Lactoylglutathione => (R)-Lactate. (R)-S-Lactoylglutathione + H2O <=> Glutathione + (R)-Lactate (R01736, EC 3.1.2.6). Catalysed by hydroxyacylglutathione hydrolase: gloB (ANSO36C_07830).
  (R)-S-Lactoylglutathione <=> Methylglyoxal. (R)-S-Lactoylglutathione <=> Glutathione + Methylglyoxal (R02530, EC 4.4.1.5). Catalysed by lactoylglutathione lyase: gloA (ANSO36C_31550).

Modules complete in this genome:
  Pyruvate oxidation, pyruvate => acetyl-CoA (M00307)
